Prephenate biosynthesis in Planktothrix serta PCC 8927

Class: Metabolic intermediate biosynthesis. Proteins placed by automatic annotation (unreviewed entries).

Sub-pathway: prephenate from chorismate
Step 1 of 1: chorismate mutase (EC 5.4.99.5). Genes: PL8927_620031 (A0A7Z9BRE8)
  chorismate = prephenate [RHEA:13897]
